Clusters of the STRING functional association network
Organism: Thalassiosira pseudonana

Glycine metabolic process, and Methenyltetrahydrofolate cyclohydrolase activity: B8BT80_THAPS, GDCP, B8BYF8_THAPS, B8C1A2_THAPS, GDCH, GDCT, B8CCS6_THAPS
Serine acetyltransferase, N-terminal, and Threonine catabolic process: THAPS_269942, B8BTL3_THAPS, SAT2, B8BYA5_THAPS, B8C333_THAPS, B8CCN4_THAPS, SAT1
Nucleotide biosynthesis, and D-ala D-ala ligase C-terminus: B8BQH3_THAPS, B8BQS5_THAPS, B8BSS2_THAPS, B8BXA7_THAPS, B8BXB6_THAPS, B8BZG0_THAPS, B8BZU1_THAPS, B8C1A0_THAPS, B8C233_THAPS, B8C300_THAPS, B8C398_THAPS, B8C495_THAPS, B8C565_THAPS, PYR, PURA, B8C8T5_THAPS, B8CB34_THAPS, B8CC12_THAPS, B8CDH4_THAPS, B8CE77_THAPS, B8CGC1_THAPS, ADL
Purine ribonucleoside monophosphate biosynthesis: B8BQH3_THAPS, B8BQS5_THAPS, B8BSS2_THAPS, B8BXA7_THAPS, B8BXB6_THAPS, B8C233_THAPS, B8C300_THAPS, PURA, B8CC12_THAPS, B8CE77_THAPS, ADL
Purine ribonucleoside monophosphate biosynthesis: B8BQH3_THAPS, B8C300_THAPS, PURA, B8CC12_THAPS, B8CE77_THAPS, ADL
Pyrimidine biosynthesis, and Protein transport protein Got1: B8BZU1_THAPS, B8C398_THAPS, B8C495_THAPS, B8CB34_THAPS, B8CDH4_THAPS, B8CGC1_THAPS
Mixed, incl. Folic acid-containing compound biosynthetic process, and Deoxyribonucleoside triphosphate metabolic process: THAPS_42740, TMS1, B8BUD4_THAPS, B8BV98_THAPS, B8BYC4_THAPS, B8BYE8_THAPS, B8C1E5_THAPS, B8C2V4_THAPS, B8C5V2_THAPS, B8C6U6_THAPS, FGS1, DPS1, B8LEL5_THAPS
Mixed, incl. Dihydrofolate reductase, and Phospholipase/Carboxylesterase: THAPS_42740, TMS1, B8BUD4_THAPS, B8BYE8_THAPS, B8C2V4_THAPS
Folylpolyglutamate synthetase, and Pterin binding enzyme: B8C1E5_THAPS, B8C5V2_THAPS, FGS1, DPS1, B8LEL5_THAPS
Lysine biosynthesis: DHPS_1, B8BT02_THAPS, B8BT13_THAPS, B8C5E0_THAPS, B8LBN1_THAPS
Asparagine synthase, and Cyanoamino acid metabolism: THAPS_7120, B8BS72_THAPS, B8BV96_THAPS, ANS1, ASA, B8CEW3_THAPS
Glycolytic process, and Phosphoglycerate mutase 1: TPI2, THAPS_269953, THAPS_25437, THAPS_270304, tpi, THAPS_17039, B8BQI4_THAPS, PFK1, B8BQR3_THAPS, GAPD1, TKT1, B8BRV0_THAPS, B8BS28_THAPS, B8BS98_THAPS, TKT2, GLK1, TAL1_1, B8BVN3_THAPS, B8BVV6_THAPS, B8BXK7_THAPS, ALDO2, B8BXS2_THAPS, PGK1, GPI3, B8BYZ4_THAPS, PFK2, PGAM2, ENO1, PYK1, PYK2, B8C0J6_THAPS, B8C0L7_THAPS, B8C0P8_THAPS, B8C246_THAPS, gapC3, GAPD4, PGAM1, ENO2, B8C3D2_THAPS, B8C4S0_THAPS, TPI1, PGK4, B8C631_THAPS, PGAM4, GAPD2, B8C7E9_THAPS, B8C822_THAPS, TPI3, B8CDD4_THAPS, B8CF46_THAPS, ALDO4, B8CGE7_THAPS, B8LC54_THAPS, PGK5, PGK3, PYK4, GPI1, B8LDI4_THAPS
Glycolytic process, and Phosphoglycerate mutase 1: TPI2, THAPS_269953, THAPS_25437, THAPS_270304, tpi, THAPS_17039, B8BQI4_THAPS, PFK1, B8BQR3_THAPS, GAPD1, TKT1, B8BS28_THAPS, TKT2, GLK1, TAL1_1, B8BVN3_THAPS, B8BVV6_THAPS, B8BXK7_THAPS, ALDO2, B8BXS2_THAPS, PGK1, GPI3, B8BYZ4_THAPS, PFK2, PGAM2, ENO1, PYK1, PYK2, B8C0J6_THAPS, B8C0L7_THAPS, B8C0P8_THAPS, B8C246_THAPS, gapC3, GAPD4, PGAM1, ENO2, B8C3D2_THAPS, TPI1, PGK4, B8C631_THAPS, PGAM4, GAPD2, B8C7E9_THAPS, B8C822_THAPS, TPI3, B8CF46_THAPS, ALDO4, B8CGE7_THAPS, B8LC54_THAPS, PGK5, PGK3, PYK4, GPI1
Glycolytic process, and Phosphoglycerate mutase 1: TPI2, THAPS_25437, THAPS_270304, tpi, THAPS_17039, B8BQI4_THAPS, PFK1, B8BQR3_THAPS, GAPD1, TKT1, B8BS28_THAPS, TKT2, GLK1, TAL1_1, B8BVN3_THAPS, B8BXK7_THAPS, ALDO2, B8BXS2_THAPS, PGK1, GPI3, B8BYZ4_THAPS, PFK2, PGAM2, ENO1, PYK1, PYK2, B8C0L7_THAPS, B8C0P8_THAPS, B8C246_THAPS, gapC3, GAPD4, PGAM1, ENO2, B8C3D2_THAPS, TPI1, PGK4, B8C631_THAPS, PGAM4, GAPD2, B8C7E9_THAPS, B8C822_THAPS, TPI3, ALDO4, B8CGE7_THAPS, PGK5, PGK3, PYK4, GPI1
Glycolytic process, and Phosphoglycerate mutase 1: TPI2, THAPS_25437, THAPS_270304, tpi, THAPS_17039, PFK1, GAPD1, TKT1, B8BS28_THAPS, TKT2, TAL1_1, B8BVN3_THAPS, ALDO2, B8BXS2_THAPS, PGK1, B8BYZ4_THAPS, PFK2, PGAM2, ENO1, PYK1, PYK2, B8C0L7_THAPS, B8C0P8_THAPS, B8C246_THAPS, gapC3, GAPD4, PGAM1, ENO2, B8C3D2_THAPS, TPI1, PGK4, B8C631_THAPS, PGAM4, GAPD2, TPI3, ALDO4, B8CGE7_THAPS, PGK5, PGK3, PYK4, GPI1
Glycolytic process, and Phosphoglycerate mutase 1: TPI2, THAPS_25437, THAPS_270304, tpi, PFK1, GAPD1, TKT1, TKT2, TAL1_1, B8BVN3_THAPS, ALDO2, B8BXS2_THAPS, PGK1, B8BYZ4_THAPS, PFK2, PGAM2, ENO1, PYK1, PYK2, B8C0L7_THAPS, B8C0P8_THAPS, B8C246_THAPS, gapC3, GAPD4, PGAM1, ENO2, B8C3D2_THAPS, TPI1, PGK4, B8C631_THAPS, PGAM4, GAPD2, ALDO4, B8CGE7_THAPS, PGK5, PYK4
Glycolysis / Gluconeogenesis: TPI2, THAPS_25437, PFK1, TKT1, TKT2, TAL1_1, B8BVN3_THAPS, ALDO2, B8BXS2_THAPS, PGK1, B8BYZ4_THAPS, PFK2, ENO1, PYK1, PYK2, B8C0P8_THAPS, B8C246_THAPS, gapC3, PGAM1, ENO2, B8C3D2_THAPS, PGK4, B8C631_THAPS, GAPD2, ALDO4, B8CGE7_THAPS, PYK4
Pentose phosphate pathway, and Pyruvate kinase: THAPS_25437, PFK1, TKT1, TKT2, TAL1_1, B8BVN3_THAPS, ALDO2, B8BXS2_THAPS, B8BYZ4_THAPS, PFK2, ENO1, PYK1, PYK2, B8C0P8_THAPS, ENO2, B8C3D2_THAPS, GAPD2, ALDO4, PYK4
Pentose phosphate pathway: THAPS_25437, PFK1, TKT1, TKT2, TAL1_1, ALDO2, B8BXS2_THAPS, B8BYZ4_THAPS, PFK2, B8C0P8_THAPS, B8C3D2_THAPS, GAPD2, ALDO4
Fructose 6-phosphate metabolic process, and Transketolase family: THAPS_25437, PFK1, TKT1, B8BXS2_THAPS, B8BYZ4_THAPS, B8C3D2_THAPS, ALDO4
Pyruvate kinase, and Enolase: ENO1, PYK1, PYK2, ENO2, PYK4
Mixed, incl. Triosephosphate isomerase, bacterial/eukaryotic, and Phosphoglycerate kinase: TPI2, PGK1, B8C246_THAPS, gapC3, PGAM1, PGK4, B8C631_THAPS, B8CGE7_THAPS
Mixed, incl. Fructose-bisphosphate aldolase class-II, and Triose-phosphate isomerase activity: THAPS_270304, tpi, GAPD1, PGAM2, B8C0L7_THAPS
Gluconeogenesis, and Phosphopyruvate hydratase complex: THAPS_17039, B8BS28_THAPS, TPI3, PGK3, GPI1
Glucose-6-phosphate 1-epimerase, and Phosphoglucomutase: B8BQI4_THAPS, GLK1, GPI3, B8C7E9_THAPS, B8C822_THAPS
NADPH regeneration, and Ribose-phosphate pyrophosphokinase: RPE1, THAPS_270312, PRS1, B8BUF2_THAPS, RPI2, B8BWA1_THAPS, B8BWB1_THAPS, PGD1, B8C1W9_THAPS, B8C3E7_THAPS, B8CB80_THAPS, B8CF67_THAPS, B8LBJ2_THAPS, B8LCG9_THAPS
Pentose-phosphate shunt, oxidative branch: B8BWA1_THAPS, PGD1, B8C1W9_THAPS, B8C3E7_THAPS, B8LCG9_THAPS
Ribose-phosphate pyrophosphokinase, and Ribose 5-phosphate isomerase, type A: PRS1, B8BUF2_THAPS, RPI2, B8BWB1_THAPS, B8CB80_THAPS
Pyruvate metabolism and Citric Acid (TCA) cycle, and Pyruvate metabolism: THAPS_41425, B8BQB4_THAPS, MDH1, AAT2, IDH1, SCS1, B8BS58_THAPS, THAPSDRAFT_899, B8BSX2_THAPS, B8BTA3_THAPS, PDK1_1, LAT1_2, LAT2, B8BUT0_THAPS, B8BV33_THAPS, PDHA1, B8BWY9_THAPS, B8BX10_THAPS, B8BX11_THAPS, B8BX37_THAPS, B8BXD4_THAPS, SDH1, B8BYY9_THAPS, MDH2, SCS2, FUM1, PPC2, MAO1, PDK1_2, ACAS2, SDH, THAPSDRAFT_547, B8C489_THAPS, B8C5P9_THAPS, B8C5Q0_THAPS, B8C648_THAPS, B8C8C2_THAPS, B8C935_THAPS, B8CAI1_THAPS, B8CAK5_THAPS, B8CBX3_THAPS, B8CCG5_THAPS, B8CCT7_THAPS, B8CDK2_THAPS, B8CE35_THAPS, B8CE42_THAPS, THAPSDRAFT_795, CSN1, B8CEH1_THAPS, B8CG06_THAPS, LASPO, LPD, PDHB1, DLDH2, B8LCZ7_THAPS
Glyoxylate metabolism and glycine degradation: B8BQB4_THAPS, B8BS58_THAPS, B8BSX2_THAPS, B8BTA3_THAPS, PDK1_1, LAT1_2, LAT2, B8BUT0_THAPS, B8BV33_THAPS, PDHA1, B8BWY9_THAPS, B8BX10_THAPS, B8BX11_THAPS, B8BYY9_THAPS, SDH, THAPSDRAFT_547, B8C489_THAPS, B8C5P9_THAPS, B8C5Q0_THAPS, B8C8C2_THAPS, B8CAI1_THAPS, B8CAK5_THAPS, B8CBX3_THAPS, B8CDK2_THAPS, B8CE35_THAPS, THAPSDRAFT_795, LPD, PDHB1, DLDH2
Glyoxylate metabolism and glycine degradation: B8BS58_THAPS, B8BSX2_THAPS, B8BTA3_THAPS, LAT1_2, LAT2, B8BUT0_THAPS, PDHA1, B8BWY9_THAPS, B8BX10_THAPS, B8BX11_THAPS, B8BYY9_THAPS, THAPSDRAFT_547, B8C489_THAPS, B8C5P9_THAPS, B8C5Q0_THAPS, B8C8C2_THAPS, B8CAI1_THAPS, B8CAK5_THAPS, B8CBX3_THAPS, THAPSDRAFT_795, LPD, PDHB1, DLDH2
acetyl-CoA biosynthetic process from pyruvate, and Dihydrolipoyl dehydrogenase complex: B8BSX2_THAPS, B8BTA3_THAPS, LAT1_2, LAT2, PDHA1, B8BX10_THAPS, THAPSDRAFT_547, B8C5Q0_THAPS, B8C8C2_THAPS, B8CAK5_THAPS, B8CBX3_THAPS, THAPSDRAFT_795, LPD, PDHB1, DLDH2
e3 binding domain, and Pyruvate dehydrogenase activity: LAT2, THAPSDRAFT_547, B8C5Q0_THAPS, LPD, PDHB1
Dihydrolipoyl dehydrogenase complex: B8BTA3_THAPS, B8C8C2_THAPS, B8CAK5_THAPS, B8CBX3_THAPS, THAPSDRAFT_795, DLDH2
Tricarboxylic acid cycle, and Pyruvate carboxylase: THAPS_41425, MDH1, AAT2, IDH1, SCS1, THAPSDRAFT_899, B8BX37_THAPS, B8BXD4_THAPS, SDH1, MDH2, SCS2, FUM1, PPC2, MAO1, PDK1_2, ACAS2, B8C648_THAPS, B8C935_THAPS, B8CCG5_THAPS, B8CCT7_THAPS, B8CE42_THAPS, CSN1, B8CEH1_THAPS, B8CG06_THAPS, LASPO, B8LCZ7_THAPS
Tricarboxylic acid cycle, and Malate metabolic process: THAPS_41425, IDH1, SCS1, B8BX37_THAPS, B8BXD4_THAPS, SDH1, SCS2, FUM1, MAO1, ACAS2, B8C648_THAPS, B8C935_THAPS, B8CCG5_THAPS, B8CCT7_THAPS, CSN1, B8CEH1_THAPS, B8CG06_THAPS, LASPO
Tricarboxylic acid cycle, and Malate metabolic process: THAPS_41425, SCS1, B8BX37_THAPS, SDH1, SCS2, FUM1, MAO1, ACAS2, B8C648_THAPS, B8C935_THAPS, B8CCG5_THAPS, B8CCT7_THAPS, CSN1
Malate metabolic process, and Acyltransferase activity, acyl groups converted into alkyl on transfer: THAPS_41425, B8BX37_THAPS, FUM1, MAO1, ACAS2, B8C648_THAPS, B8C935_THAPS, CSN1
Respiratory chain complex II, and CoA-ligase: SCS1, SDH1, SCS2, B8CCG5_THAPS, B8CCT7_THAPS
Pyruvate carboxylase, and Aspartate metabolic process: MDH1, AAT2, MDH2, B8CE42_THAPS, B8LCZ7_THAPS
